Organism: Luteibacter rhizovicinus. Proteins placed by automatic annotation (unreviewed entries).

Sub-pathway: nicotinate D-ribonucleotide from nicotinate
Step 1 of 1: nicotinate phosphoribosyltransferase (EC 6.3.4.21). Genes: pncB (EC912_105103, A0A4R3YQN0)
  5-phospho-alpha-D-ribose 1-diphosphate + nicotinate + ATP + H2O = nicotinate beta-D-ribonucleotide + ADP + phosphate + diphosphate [RHEA:36163]

Sub-pathway: quinolinate from L-kynurenine
Step 1 of 3: kynurenine 3-monooxygenase (EC 1.14.13.9). Genes: kmo (EC912_101563, A0A4R3YY75)
  L-kynurenine + NADPH + O2 + H(+) = 3-hydroxy-L-kynurenine + NADP(+) + H2O [RHEA:20545]
Step 2 of 3: kynureninase (EC 3.7.1.3). Genes: kynU (EC912_101167, A0A4R3YXA4)
  3-hydroxy-L-kynurenine + H2O = 3-hydroxyanthranilate + L-alanine + H(+) [RHEA:25143]
  L-kynurenine + H2O = anthranilate + L-alanine + H(+) [RHEA:16813]
Step 3 of 3: 3-hydroxyanthranilate 3,4-dioxygenase (EC 1.13.11.6). Genes: nbaC (EC912_105165, A0A4R3YKN3)
  3-hydroxyanthranilate + O2 = (2Z,4Z)-2-amino-3-carboxymuconate 6-semialdehyde [RHEA:17953]

Sub-pathway: nicotinate D-ribonucleotide from quinolinate
Step 1 of 1: nicotinate-nucleotide diphosphorylase (carboxylating) (EC 2.4.2.19). Genes: EC912_103416 (A0A4R3YUN7)
  nicotinate beta-D-ribonucleotide + CO2 + diphosphate = quinolinate + 5-phospho-alpha-D-ribose 1-diphosphate + 2 H(+) [RHEA:12733]

Sub-pathway: deamido-NAD(+) from nicotinate D-ribonucleotide
Step 1 of 1: nicotinate-nucleotide adenylyltransferase (EC 2.7.7.18). Genes: nadD (EC912_11164, A0A4R3YHD6)
  nicotinate beta-D-ribonucleotide + ATP + H(+) = deamido-NAD(+) + diphosphate [RHEA:22860]

Sub-pathway: NAD(+) from deamido-NAD(+) (L-Gln route)
Step 1 of 1: NAD(+) synthase (glutamine-hydrolyzing) (EC 6.3.5.1). Genes: nadE (EC912_104104, A0A4V2W413)
  deamido-NAD(+) + L-glutamine + ATP + H2O = L-glutamate + AMP + diphosphate + NAD(+) + H(+) [RHEA:24384]

Pathway: NAD(+) biosynthesis (cofactor biosynthesis) in Luteibacter rhizovicinus.
